# levacetylmethadol pharmacodynamics pathway

Organism: Rattus rattus
Source: Rat Genome Database Pathway Ontology annotations
Evidence codes: ISO sequence orthology

The pathway of levacetylmethadol-target interaction and of the biochemical or physiological responses to drug. The drug acts as a mu-receptor agonist. Genetic variations can cause differences in the response of the organism to the drug.

Genes annotated directly: ISO from SMPDB (25):
- Adra1a (adrenoceptor alpha 1A)
- Atp1a1 (ATPase Na+/K+ transporting subunit alpha 1)
- Atp1a3 (ATPase Na+/K+ transporting subunit alpha 3)
- Atp1b1 (ATPase Na+/K+ transporting subunit beta 1)
- Atp1b2 (ATPase Na+/K+ transporting subunit beta 2)
- Atp1b3 (ATPase Na+/K+ transporting subunit beta 3)
- Atp1b4 (ATPase Na+/K+ transporting family member beta 4)
- Cacna1a (calcium voltage-gated channel subunit alpha1 A)
- Cacna2d2 (calcium voltage-gated channel auxiliary subunit alpha2delta 2)
- Cacnb1 (calcium voltage-gated channel auxiliary subunit beta 1)
- Chrna4 (cholinergic receptor nicotinic alpha 4 subunit)
- Chrnb2 (cholinergic receptor nicotinic beta 2 subunit)
- Drd1 (dopamine receptor D1)
- Fxyd2 (FXYD domain containing ion transport regulator 2)
- Grin1 (glutamate ionotropic receptor NMDA type subunit 1)
- Grin2a (glutamate ionotropic receptor NMDA type subunit 2A)
- Grin3a (glutamate ionotropic receptor NMDA type subunit 3A)
- Htr1a (5-hydroxytryptamine receptor 1A)
- Kcnip2 (potassium voltage-gated channel interacting protein 2)
- Oprm1 (opioid receptor mu 1)
- Pcsk2 (proprotein convertase subtilisin/kexin type 2)
- Pomc (proopiomelanocortin)
- Scn10a (sodium voltage-gated channel alpha subunit 10)
- Scn1b (sodium voltage-gated channel beta subunit 1)
- Slc6a4 (solute carrier family 6 member 4)

Identifier: PW:0002553
Parent terms: is a levacetylmethadol drug pathway
